EMBL GEMs Catenovulum maritimum Q1: Glycerophospholipid metabolism (part 1 of 2)
Organism: Catenovulum maritimum Q1
186 reactions and 18 genes.
The model file names no subsystems; reactions are grouped by the subsystem or pathway that their identifiers have in BiGG, VMH, KEGG or MetaCyc, so a group may be only a fragment of its pathway.

1. Acyl-(acyl carrier protein):phosphate acyltransferase (C12:0)
   Dodecanoyl-ACP (n-C12:0ACP) + H+ + Phosphate => Acyl carrier protein + Dodecanoly-phosphate (n-C12:0)  (cytosol)
   Genes: WP_048693253.1 and WP_048693263.1

2. Acyl-phosphate:glycerol-3-phosphate acyltransferase (C12:0)
   Dodecanoly-phosphate (n-C12:0) + Glycerol 3-phosphate => 1-dodecanoyl-sn-glycerol 3-phosphate + H+ + Phosphate  (cytosol)
   Genes: WP_048689560.1

3. 1-tetradecanoyl-sn-glycerol 3-phosphate O-acyltransferase (n-C12:0), EC 2.3.1.51
   1-dodecanoyl-sn-glycerol 3-phosphate + Dodecanoyl-ACP (n-C12:0ACP) => Acyl carrier protein + 1,2-didodecanoyl-sn-glycerol 3-phosphate  (cytosol)
   Genes: WP_048691127.1 or WP_048693289.1

4. CDP-diacylglycerol synthetase (n-C12:0), EC 2.7.7.41
   CTP + H+ + 1,2-didodecanoyl-sn-glycerol 3-phosphate => CDP-1,2-didodecanoylglycerol + Diphosphate  (cytosol)
   Genes: WP_048691708.1

5. Phosphatidylglycerol synthase (n-C12:0), EC 2.7.8.5
   CDP-1,2-didodecanoylglycerol + Glycerol 3-phosphate => CMP + H+ + Phosphatidylglycerophosphate (didodecanoyl, n-C12:0)  (cytosol)
   Genes: WP_048695207.1

6. Phosphatidylglycerol phosphate phosphatase (n-C14:0), EC 3.1.3.27
   H2O + Phosphatidylglycerophosphate (didodecanoyl, n-C12:0) => Phosphatidylglycerol (didodecanoyl, n-C12:0) + Phosphate  (cytosol)
   Genes: WP_048692361.1

7. Phosphatidylserine syntase (n-C12:0), EC 2.7.8.8
   CDP-1,2-didodecanoylglycerol + L-Serine => CMP + H+ + Phosphatidylserine (didodecanoyl, n-C12:0)  (cytosol)
   Genes: WP_048690953.1

8. Phosphatidylserine decarboxylase (n-C12:0), EC 4.1.1.65
   H+ + Phosphatidylserine (didodecanoyl, n-C12:0) => CO2 + Phosphatidylethanolamine (didodecanoyl, n-C12:0)  (cytosol)
   Genes: WP_048694911.1

9. Phosphatidate phosphatase (n-C12:0)
   H2O + 1,2-didodecanoyl-sn-glycerol 3-phosphate => 1,2-Diacyl-sn-glycerol (didodecanoyl, n-C12:0) + Phosphate  (cytosol)

10. Diacylglycerol kinase (n-C12:0)
   1,2-Diacyl-sn-glycerol (didodecanoyl, n-C12:0) + ATP => ADP + H+ + 1,2-didodecanoyl-sn-glycerol 3-phosphate  (cytosol)
   Genes: WP_048690570.1

11. Acyl-(acyl carrier protein):phosphate acyltransferase (C14:0)
   H+ + Myristoyl-ACP (n-C14:0ACP) + Phosphate => Acyl carrier protein + Tetradecanoyl-phosphate (n-C14:0)  (cytosol)
   Genes: WP_048693253.1 and WP_048693263.1

12. Acyl-phosphate:glycerol-3-phosphate acyltransferase (C14:0)
   Glycerol 3-phosphate + Tetradecanoyl-phosphate (n-C14:0) => 1-tetradecanoyl-sn-glycerol 3-phosphate + H+ + Phosphate  (cytosol)
   Genes: WP_048689560.1

13. 1-tetradecanoyl-sn-glycerol 3-phosphate O-acyltransferase (n-C14:0), EC 2.3.1.51
   1-tetradecanoyl-sn-glycerol 3-phosphate + Myristoyl-ACP (n-C14:0ACP) => Acyl carrier protein + 1,2-ditetradecanoyl-sn-glycerol 3-phosphate  (cytosol)
   Genes: WP_048691127.1 or WP_048693289.1

14. CDP-diacylglycerol synthetase (n-C14:0), EC 2.7.7.41
   CTP + H+ + 1,2-ditetradecanoyl-sn-glycerol 3-phosphate => CDP-1,2-ditetradecanoylglycerol + Diphosphate  (cytosol)
   Genes: WP_048691708.1

15. Phosphatidylglycerol synthase (n-C14:0)
   CDP-1,2-ditetradecanoylglycerol + Glycerol 3-phosphate => CMP + H+ + Phosphatidylglycerophosphate (ditetradecanoyl, n-C14:0)  (cytosol)
   Genes: WP_048695207.1

16. Phosphatidylserine syntase (n-C14:0)
   CDP-1,2-ditetradecanoylglycerol + L-Serine => CMP + H+ + Phosphatidylserine (ditetradecanoyl, n-C14:0)  (cytosol)

17. Phosphatidylserine decarboxylase (n-C14:0)
   H+ + Phosphatidylserine (ditetradecanoyl, n-C14:0) => CO2 + Phosphatidylethanolamine (ditetradecanoyl, n-C14:0)  (cytosol)
   Genes: WP_048694911.1

18. Phosphatidate phosphatase (n-C14:0)
   H2O + 1,2-ditetradecanoyl-sn-glycerol 3-phosphate => 1,2-Diacyl-sn-glycerol (ditetradecanoyl, n-C14:0) + Phosphate  (cytosol)

19. Diacylglycerol kinase (n-C14:0)
   1,2-Diacyl-sn-glycerol (ditetradecanoyl, n-C14:0) + ATP => ADP + H+ + 1,2-ditetradecanoyl-sn-glycerol 3-phosphate  (cytosol)
   Genes: WP_048690570.1

20. Acyl-(acyl carrier protein):phosphate acyltransferase (C14:1)
   H+ + Phosphate + Cis-tetradec-7-enoyl-[acyl-carrier protein] (n-C14:1) => Acyl carrier protein + Tetradecanoyl-phosphate (n-C14:1)  (cytosol)
   Genes: WP_048693253.1 and WP_048693263.1

21. Acyl-phosphate:glycerol-3-phosphate acyltransferase (C14:1)
   Glycerol 3-phosphate + Tetradecanoyl-phosphate (n-C14:1) => 1-tetradec-7-enoyl-sn-glycerol 3-phosphate + H+ + Phosphate  (cytosol)
   Genes: WP_048689560.1

22. 1-tetradec-7-enoyl-sn-glycerol 3-phosphate O-acyltransferase (n-C14:1), EC 2.3.1.51
   1-tetradec-7-enoyl-sn-glycerol 3-phosphate + Cis-tetradec-7-enoyl-[acyl-carrier protein] (n-C14:1) => Acyl carrier protein + 1,2-ditetradec-7-enoyl-sn-glycerol 3-phosphate  (cytosol)
   Genes: WP_048693289.1

23. CDP-diacylglycerol synthetase (n-C14:1), EC 2.7.7.41
   CTP + H+ + 1,2-ditetradec-7-enoyl-sn-glycerol 3-phosphate => CDP-1,2-ditetradec-7-enoylglycerol + Diphosphate  (cytosol)
   Genes: WP_048691708.1

24. Phosphatidylglycerol synthase (n-C14:1)
   CDP-1,2-ditetradec-7-enoylglycerol + Glycerol 3-phosphate => CMP + H+ + Phosphatidylglycerophosphate (ditetradec-7-enoyl, n-C14:1)  (cytosol)
   Genes: WP_048695207.1

25. Phosphatidylserine syntase (n-C14:1)
   CDP-1,2-ditetradec-7-enoylglycerol + L-Serine => CMP + H+ + Phosphatidylserine (ditetradec-7-enoyl, n-C14:1)  (cytosol)

26. Phosphatidylserine decarboxylase (n-C14:1)
   H+ + Phosphatidylserine (ditetradec-7-enoyl, n-C14:1) => CO2 + Phosphatidylethanolamine (ditetradec-7-enoyl, n-C14:1)  (cytosol)
   Genes: WP_048694911.1

27. Phosphatidate phosphatase (n-C14:1)
   H2O + 1,2-ditetradec-7-enoyl-sn-glycerol 3-phosphate => 1,2-Diacyl-sn-glycerol (ditetradec-7-enoyl, n-C14:1) + Phosphate  (cytosol)

28. Diacylglycerol kinase (n-C14:1)
   1,2-Diacyl-sn-glycerol (ditetradec-7-enoyl, n-C14:1) + ATP => ADP + H+ + 1,2-ditetradec-7-enoyl-sn-glycerol 3-phosphate  (cytosol)
   Genes: WP_048690570.1

29. Acyl-(acyl carrier protein):phosphate acyltransferase (C16:0)
   H+ + Palmitoyl-ACP (n-C16:0ACP) + Phosphate => Acyl carrier protein + Hexadecanoyl-phosphate (n-C16:0)  (cytosol)
   Genes: WP_048693253.1 and WP_048693263.1

30. Acyl-phosphate:glycerol-3-phosphate acyltransferase (C16:0)
   Glycerol 3-phosphate + Hexadecanoyl-phosphate (n-C16:0) => 1-hexadecanoyl-sn-glycerol 3-phosphate + H+ + Phosphate  (cytosol)
   Genes: WP_048689560.1

31. 1-hexadecanoyl-sn-glycerol 3-phosphate O-acyltransferase (n-C16:0), EC 2.3.1.51
   1-hexadecanoyl-sn-glycerol 3-phosphate + Palmitoyl-ACP (n-C16:0ACP) => Acyl carrier protein + 1,2-dihexadecanoyl-sn-glycerol 3-phosphate  (cytosol)
   Genes: WP_048691127.1 or WP_048693289.1

32. CDP-diacylglycerol synthetase (n-C16:0), EC 2.7.7.41
   CTP + H+ + 1,2-dihexadecanoyl-sn-glycerol 3-phosphate => CDP-1,2-dihexadecanoylglycerol + Diphosphate  (cytosol)
   Genes: WP_048691708.1

33. CDPPT160
   CDP-1,2-dihexadecanoylglycerol + Myo-Inositol => CMP + H+ + Phosphatidyl 1D myo inositol  (cytosol)

34. Phosphatidylglycerol synthase (n-C16:0), EC 2.7.8.5
   CDP-1,2-dihexadecanoylglycerol + Glycerol 3-phosphate => CMP + H+ + Phosphatidylglycerophosphate (dihexadecanoyl, n-C16:0)  (cytosol)
   Genes: WP_048695207.1

35. Phosphatidylglycerol phosphate phosphatase (n-C16:0), EC 3.1.3.27
   H2O + Phosphatidylglycerophosphate (dihexadecanoyl, n-C16:0) => Phosphatidylglycerol (dihexadecanoyl, n-C16:0) + Phosphate  (cytosol)
   Genes: WP_048692361.1

36. Phosphatidylserine syntase (n-C16:0), EC 2.7.8.8
   CDP-1,2-dihexadecanoylglycerol + L-Serine => CMP + H+ + Phosphatidylserine (dihexadecanoyl, n-C16:0)  (cytosol)
   Genes: WP_048690953.1

37. Phosphatidylserine decarboxylase (n-C16:0), EC 4.1.1.65
   H+ + Phosphatidylserine (dihexadecanoyl, n-C16:0) => CO2 + Phosphatidylethanolamine (dihexadecanoyl, n-C16:0)  (cytosol)
   Genes: WP_048694911.1

38. Acyl-(acyl carrier protein):phosphate acyltransferase (C16:1)
   H+ + Cis-hexadec-9-enoyl-[acyl-carrier protein] (n-C16:1) + Phosphate => Acyl carrier protein + Hexadecanoyl-phosphate (n-C16:1)  (cytosol)
   Genes: WP_048693253.1 and WP_048693263.1

39. Acyl-phosphate:glycerol-3-phosphate acyltransferase (C16:1)
   Glycerol 3-phosphate + Hexadecanoyl-phosphate (n-C16:1) => 1-hexadec-9-enoyl-sn-glycerol 3-phosphate + H+ + Phosphate  (cytosol)
   Genes: WP_048689560.1

40. 1-hexadec-7-enoyl-sn-glycerol 3-phosphate O-acyltransferase (n-C16:1), EC 2.3.1.51
   1-hexadec-9-enoyl-sn-glycerol 3-phosphate + Cis-hexadec-9-enoyl-[acyl-carrier protein] (n-C16:1) => Acyl carrier protein + 1,2-dihexadec-9-enoyl-sn-glycerol 3-phosphate  (cytosol)
   Genes: WP_048691127.1 or WP_048693289.1

41. CDP-diacylglycerol synthetase (n-C16:1), EC 2.7.7.41
   CTP + H+ + 1,2-dihexadec-9-enoyl-sn-glycerol 3-phosphate => CDP-1,2-dihexadec-9-enoylglycerol + Diphosphate  (cytosol)
   Genes: WP_048691708.1

42. Phosphatidylglycerol synthase (n-C16:1), EC 2.7.8.5
   CDP-1,2-dihexadec-9-enoylglycerol + Glycerol 3-phosphate => CMP + H+ + Phosphatidylglycerophosphate (dihexadec-9-enoyl, n-C16:1)  (cytosol)
   Genes: WP_048695207.1

43. Phosphatidylglycerol phosphate phosphatase (n-C16:1), EC 3.1.3.27
   H2O + Phosphatidylglycerophosphate (dihexadec-9-enoyl, n-C16:1) => Phosphatidylglycerol (dihexadec-9-enoyl, n-C16:1) + Phosphate  (cytosol)
   Genes: WP_048692361.1

44. Phosphatidylserine syntase (n-C16:1), EC 2.7.8.8
   CDP-1,2-dihexadec-9-enoylglycerol + L-Serine => CMP + H+ + Phosphatidylserine (dihexadec-9-enoyl, n-C16:1)  (cytosol)
   Genes: WP_048690953.1

45. Phosphatidylserine decarboxylase (n-C16:1), EC 4.1.1.65
   H+ + Phosphatidylserine (dihexadec-9-enoyl, n-C16:1) => CO2 + Phosphatidylethanolamine (dihexadec-9enoyl, n-C16:1)  (cytosol)
   Genes: WP_048694911.1

46. Phosphatidate phosphatase (n-C16:1)
   H2O + 1,2-dihexadec-9-enoyl-sn-glycerol 3-phosphate => 1,2-Diacyl-sn-glycerol (dihexadec-9-enoyl, n-C16:1) + Phosphate  (cytosol)

47. Diacylglycerol kinase (n-C16:1)
   1,2-Diacyl-sn-glycerol (dihexadec-9-enoyl, n-C16:1) + ATP => ADP + H+ + 1,2-dihexadec-9-enoyl-sn-glycerol 3-phosphate  (cytosol)
   Genes: WP_048690570.1

48. Acyl-(acyl carrier protein):phosphate acyltransferase (C18:0)
   H+ + Octadecanoyl-ACP (n-C18:0ACP) + Phosphate => Acyl carrier protein + Octadecanoyl-phosphate (n-C18:0)  (cytosol)
   Genes: WP_048693253.1 and WP_048693263.1

49. Acyl-phosphate:glycerol-3-phosphate acyltransferase (C18:0)
   Glycerol 3-phosphate + Octadecanoyl-phosphate (n-C18:0) => 1-octadecanoyl-sn-glycerol 3-phosphate + H+ + Phosphate  (cytosol)
   Genes: WP_048689560.1

50. 1-octadecanoyl-sn-glycerol 3-phosphate O-acyltransferase (n-C18:0), EC 2.3.1.51
   1-octadecanoyl-sn-glycerol 3-phosphate + Octadecanoyl-ACP (n-C18:0ACP) => Acyl carrier protein + 1,2-dioctadecanoyl-sn-glycerol 3-phosphate  (cytosol)
   Genes: WP_048691127.1 or WP_048693289.1

51. CDP-diacylglycerol synthetase (n-C18:0), EC 2.7.7.41
   CTP + H+ + 1,2-dioctadecanoyl-sn-glycerol 3-phosphate => CDP-1,2-dioctadecanoylglycerol + Diphosphate  (cytosol)
   Genes: WP_048691708.1

52. Phosphatidylglycerol synthase (n-C18:0), EC 2.7.8.5
   CDP-1,2-dioctadecanoylglycerol + Glycerol 3-phosphate => CMP + H+ + Phosphatidylglycerophosphate (dioctadecanoyl, n-C18:0)  (cytosol)
   Genes: WP_048695207.1

53. Phosphatidylglycerol phosphate phosphatase (n-C18:0), EC 3.1.3.27
   H2O + Phosphatidylglycerophosphate (dioctadecanoyl, n-C18:0) => Phosphatidylglycerol (dioctadecanoyl, n-C18:0) + Phosphate  (cytosol)
   Genes: WP_048692361.1

54. Phosphatidylserine syntase (n-C18:0), EC 2.7.8.8
   CDP-1,2-dioctadecanoylglycerol + L-Serine => CMP + H+ + Phosphatidylserine (dioctadecanoyl, n-C18:0)  (cytosol)
   Genes: WP_048690953.1

55. Phosphatidylserine decarboxylase (n-C18:0), EC 4.1.1.65
   H+ + Phosphatidylserine (dioctadecanoyl, n-C18:0) => CO2 + Phosphatidylethanolamine (dioctadecanoyl, n-C18:0)  (cytosol)
   Genes: WP_048694911.1

56. Phosphatidate phosphatase (n-C18:0)
   H2O + 1,2-dioctadecanoyl-sn-glycerol 3-phosphate => 1,2-Diacyl-sn-glycerol (dioctadecanoyl, n-C18:0) + Phosphate  (cytosol)

57. Diacylglycerol kinase (n-C18:0)
   1,2-Diacyl-sn-glycerol (dioctadecanoyl, n-C18:0) + ATP => ADP + H+ + 1,2-dioctadecanoyl-sn-glycerol 3-phosphate  (cytosol)
   Genes: WP_048690570.1

58. Acyl-(acyl carrier protein):phosphate acyltransferase (C18:1)
   H+ + Cis-octadec-11-enoyl-[acyl-carrier protein] (n-C18:1) + Phosphate => Acyl carrier protein + Octadecanoyl-phosphate (n-C18:1)  (cytosol)
   Genes: WP_048693253.1 and WP_048693263.1

59. Acyl-phosphate:glycerol-3-phosphate acyltransferase (C18:1)
   Glycerol 3-phosphate + Octadecanoyl-phosphate (n-C18:1) => 1-octadec-11-enoyl-sn-glycerol 3-phosphate + H+ + Phosphate  (cytosol)
   Genes: WP_048689560.1

60. 1-octadec-7-enoyl-sn-glycerol 3-phosphate O-acyltransferase (n-C18:1), EC 2.3.1.51
   1-octadec-11-enoyl-sn-glycerol 3-phosphate + Cis-octadec-11-enoyl-[acyl-carrier protein] (n-C18:1) => Acyl carrier protein + 1,2-dioctadec-11-enoyl-sn-glycerol 3-phosphate  (cytosol)
   Genes: WP_048691127.1 or WP_048693289.1

61. CDP-diacylglycerol synthetase (n-C18:1), EC 2.7.7.41
   CTP + H+ + 1,2-dioctadec-11-enoyl-sn-glycerol 3-phosphate => CDP-1,2-dioctadec-11-enoylglycerol + Diphosphate  (cytosol)
   Genes: WP_048691708.1

62. Phosphatidylglycerol synthase (n-C18:1), EC 2.7.8.5
   CDP-1,2-dioctadec-11-enoylglycerol + Glycerol 3-phosphate => CMP + H+ + Phosphatidylglycerophosphate (dioctadec-11-enoyl, n-C18:1)  (cytosol)
   Genes: WP_048695207.1

63. Phosphatidylglycerol phosphate phosphatase (n-C18:1), EC 3.1.3.27
   H2O + Phosphatidylglycerophosphate (dioctadec-11-enoyl, n-C18:1) => Phosphatidylglycerol (dioctadec-11-enoyl, n-C18:1) + Phosphate  (cytosol)
   Genes: WP_048692361.1

64. Phosphatidylserine syntase (n-C18:1), EC 2.7.8.8
   CDP-1,2-dioctadec-11-enoylglycerol + L-Serine => CMP + H+ + Phosphatidylserine (dioctadec-11-enoyl, n-C18:1)  (cytosol)
   Genes: WP_048690953.1

65. Phosphatidylserine decarboxylase (n-C18:1), EC 4.1.1.65
   H+ + Phosphatidylserine (dioctadec-11-enoyl, n-C18:1) => CO2 + Phosphatidylethanolamine (dioctadec-11-enoyl, n-C18:1)  (cytosol)
   Genes: WP_048694911.1

66. Phosphatidate phosphatase (n-C18:1)
   H2O + 1,2-dioctadec-11-enoyl-sn-glycerol 3-phosphate => 1,2-Diacyl-sn-glycerol (dioctadec-11-enoyl, n-C18:1) + Phosphate  (cytosol)

67. Diacylglycerol kinase (n-C18:1)
   1,2-Diacyl-sn-glycerol (dioctadec-11-enoyl, n-C18:1) + ATP => ADP + H+ + 1,2-dioctadec-11-enoyl-sn-glycerol 3-phosphate  (cytosol)
   Genes: WP_048690570.1

68. Diacylglycerol kinase (n-C16:0), EC 2.7.1.107
   1,2-Diacyl-sn-glycerol (dihexadecanoyl, n-C16:0) + ATP => ADP + H+ + 1,2-dihexadecanoyl-sn-glycerol 3-phosphate  (cytosol)
   Genes: WP_048690570.1

69. Glycerol-3-phosphate dehydrogenase (NADP), EC 1.1.1.94
   Dihydroxyacetone phosphate + H+ + NADPH => Glycerol 3-phosphate + NADP+  (cytosol)
   Genes: WP_048693648.1

70. Glycerol-3-phosphate acyltransferase (C12:0), EC 2.3.1.15
   Dodecanoyl-ACP (n-C12:0ACP) + Glycerol 3-phosphate => 1-dodecanoyl-sn-glycerol 3-phosphate + Acyl carrier protein  (cytosol)
   Genes: WP_048693996.1 or (WP_048693263.1 and WP_048693996.1)

71. Glycerol-3-phosphate acyltransferase (C14:0), EC 2.3.1.15
   Glycerol 3-phosphate + Myristoyl-ACP (n-C14:0ACP) => 1-tetradecanoyl-sn-glycerol 3-phosphate + Acyl carrier protein  (cytosol)
   Genes: WP_048693996.1 or (WP_048693263.1 and WP_048693996.1)

72. Glycerol-3-phosphate acyltransferase (C14:1), EC 2.3.1.15
   Glycerol 3-phosphate + Cis-tetradec-7-enoyl-[acyl-carrier protein] (n-C14:1) => 1-tetradec-7-enoyl-sn-glycerol 3-phosphate + Acyl carrier protein  (cytosol)
   Genes: WP_048693996.1 or (WP_048693263.1 and WP_048693996.1)

73. Glycerol-3-phosphate acyltransferase (C16:0), EC 2.3.1.15
   Glycerol 3-phosphate + Palmitoyl-ACP (n-C16:0ACP) => 1-hexadecanoyl-sn-glycerol 3-phosphate + Acyl carrier protein  (cytosol)
   Genes: WP_048693996.1 or (WP_048693263.1 and WP_048693996.1)

74. Glycerol-3-phosphate acyltransferase (C16:1), EC 2.3.1.15
   Glycerol 3-phosphate + Cis-hexadec-9-enoyl-[acyl-carrier protein] (n-C16:1) => 1-hexadec-9-enoyl-sn-glycerol 3-phosphate + Acyl carrier protein  (cytosol)
   Genes: WP_048693996.1 or (WP_048693263.1 and WP_048693996.1)

75. Glycerol-3-phosphate acyltransferase (C18:0), EC 2.3.1.15
   Glycerol 3-phosphate + Octadecanoyl-ACP (n-C18:0ACP) => 1-octadecanoyl-sn-glycerol 3-phosphate + Acyl carrier protein  (cytosol)
   Genes: WP_048693996.1 or (WP_048693263.1 and WP_048693996.1)

76. Glycerol-3-phosphate acyltransferase (C18:1), EC 2.3.1.15
   Glycerol 3-phosphate + Cis-octadec-11-enoyl-[acyl-carrier protein] (n-C18:1) => 1-octadec-11-enoyl-sn-glycerol 3-phosphate + Acyl carrier protein  (cytosol)
   Genes: WP_048693996.1 or (WP_048693263.1 and WP_048693996.1)

77. Glycerophosphodiester phosphodiesterase (Glycerophosphocholine), EC 3.1.4.46
   Sn-Glycero-3-phosphocholine + H2O => Choline + Glycerol 3-phosphate + H+  (periplasm)

78. Glycerophosphodiester phosphodiesterase (Glycerophosphoserine), EC 3.1.4.46
   Glycerophosphoserine + H2O => Glycerol 3-phosphate + H+ + L-Serine  (cytosol)
   Genes: WP_048694907.1

79. Glycerophosphodiester phosphodiesterase (Glycerophosphoinositol), EC 3.1.4.44
   Sn-Glycero-3-phospho-1-inositol + H2O => Glycerol 3-phosphate + H+ + Myo-Inositol  (periplasm)

80. Lysophospholipase L2 (2-acylglycerophosphotidate, n-C12:0), EC 3.1.1.5
   2-dodecanoyl-sn-glycerol 3-phosphate + H2O => Dodecanoate (n-C12:0) + Glycerol 3-phosphate + 2 H+  (cytosol)
   Genes: WP_048693742.1

81. 2-acyl-glycerophospho-ethanolamine acyltransferase (n-C12:0)
   2-Acyl-sn-glycero-3-phosphoethanolamine (n-C12:0) + ATP + Dodecanoate (n-C12:0) => AMP + Phosphatidylethanolamine (didodecanoyl, n-C12:0) + Diphosphate  (cytosol)
   Genes: WP_048690818.1

82. 2-acyl-glycerophospho-glycerol acyltransferase (n-C12:0)
   2-Acyl-sn-glycero-3-phosphoglycerol (n-C12:0) + ATP + Dodecanoate (n-C12:0) => AMP + Phosphatidylglycerol (didodecanoyl, n-C12:0) + Diphosphate  (cytosol)
   Genes: WP_048690818.1

83. Lysophospholipase L2 (2-acylglycerophosphotidate, n-C14:0), EC 3.1.1.5
   2-tetradecanoyl-sn-glycerol 3-phosphate + H2O => Glycerol 3-phosphate + 2 H+ + Tetradecanoate (n-C14:0)  (cytosol)
   Genes: WP_048693742.1

84. 2-acyl-glycerophospho-ethanolamine acyltransferase (n-C14:0)
   2-Acyl-sn-glycero-3-phosphoethanolamine (n-C14:0) + ATP + Tetradecanoate (n-C14:0) => AMP + Phosphatidylethanolamine (ditetradecanoyl, n-C14:0) + Diphosphate  (cytosol)
   Genes: WP_048690818.1

85. 2-acyl-glycerophospho-glycerol acyltransferase (n-C14:0)
   2-Acyl-sn-glycero-3-phosphoglycerol (n-C14:0) + ATP + Tetradecanoate (n-C14:0) => AMP + Phosphatidylglycerol (ditetradecanoyl, n-C14:0) + Diphosphate  (cytosol)
   Genes: WP_048690818.1

86. Lysophospholipase L2 (2-acylglycerophosphotidate, n-C14:1), EC 3.1.1.5
   2-tetradec-7-enoyl-sn-glycerol 3-phosphate + H2O => Glycerol 3-phosphate + 2 H+ + Tetradecenoate (n-C14:1)  (cytosol)
   Genes: WP_048693742.1

87. 2-acyl-glycerophospho-ethanolamine acyltransferase (n-C14:1)
   2-Acyl-sn-glycero-3-phosphoethanolamine (n-C14:1) + ATP + Tetradecenoate (n-C14:1) => AMP + Phosphatidylethanolamine (ditetradec-7-enoyl, n-C14:1) + Diphosphate  (cytosol)
   Genes: WP_048690818.1

88. 2-acyl-glycerophospho-glycerol acyltransferase (n-C14:1)
   2-Acyl-sn-glycero-3-phosphoglycerol (n-C14:1) + ATP + Tetradecenoate (n-C14:1) => AMP + Phosphatidylglycerol (ditetradec-7-enoyl, n-C14:1) + Diphosphate  (cytosol)
   Genes: WP_048690818.1

89. Lysophospholipase L2 (2-acylglycerophosphotidate, n-C16:0), EC 3.1.1.5
   2-hexadecanoyl-sn-glycerol 3-phosphate + H2O => Glycerol 3-phosphate + 2 H+ + Hexadecanoate (n-C16:0)  (cytosol)
   Genes: WP_048693742.1

90. 2-acyl-glycerophospho-ethanolamine acyltransferase (n-C16:0), EC 2.3.1.40
   2-Acyl-sn-glycero-3-phosphoethanolamine (n-C16:0) + ATP + Hexadecanoate (n-C16:0) => AMP + Phosphatidylethanolamine (dihexadecanoyl, n-C16:0) + Diphosphate  (cytosol)
   Genes: WP_048690818.1

91. 2-acyl-glycerophospho-glycerol acyltransferase (n-C16:0)
   2-Acyl-sn-glycero-3-phosphoglycerol (n-C16:0) + ATP + Hexadecanoate (n-C16:0) => AMP + Phosphatidylglycerol (dihexadecanoyl, n-C16:0) + Diphosphate  (cytosol)
   Genes: WP_048690818.1

92. Lysophospholipase L2 (2-acylglycerophosphotidate, n-C16:1)
   2-hexadec-9-enoyl-sn-glycerol 3-phosphate + H2O => Glycerol 3-phosphate + 2 H+ + Hexadecenoate (n-C16:1)  (cytosol)
   Genes: WP_048693742.1

93. 2-acyl-glycerophospho-ethanolamine acyltransferase (n-C16:1)
   2-Acyl-sn-glycero-3-phosphoethanolamine (n-C16:1) + ATP + Hexadecenoate (n-C16:1) => AMP + Phosphatidylethanolamine (dihexadec-9enoyl, n-C16:1) + Diphosphate  (cytosol)
   Genes: WP_048690818.1

94. 2-acyl-glycerophospho-glycerol acyltransferase (n-C16:1)
   2-Acyl-sn-glycero-3-phosphoglycerol (n-C16:1) + ATP + Hexadecenoate (n-C16:1) => AMP + Phosphatidylglycerol (dihexadec-9-enoyl, n-C16:1) + Diphosphate  (cytosol)
   Genes: WP_048690818.1

95. Lysophospholipase L2 (2-acylglycerophosphotidate, n-C18:0), EC 3.1.1.5
   2-octadecanoyl-sn-glycerol 3-phosphate + H2O => Glycerol 3-phosphate + 2 H+ + Octadecanoate (n-C18:0)  (cytosol)
   Genes: WP_048693742.1

96. 2-acyl-glycerophospho-ethanolamine acyltransferase (n-C18:0), EC 2.3.1.40
   2-Acyl-sn-glycero-3-phosphoethanolamine (n-C18:0) + ATP + Octadecanoate (n-C18:0) => AMP + Phosphatidylethanolamine (dioctadecanoyl, n-C18:0) + Diphosphate  (cytosol)
   Genes: WP_048690818.1